Polyamine metabolism > putrescine biosynthesis
Oryza alta, MapMan bin assignment (PLAZA 5.0)

Identifier: 8.1
Parent bin: Polyamine metabolism
Child terms with annotated genes: Polyamine metabolism > putrescine biosynthesis > plastidial/nuclear pathway (9); Polyamine metabolism > putrescine biosynthesis > cytosolic pathway (4)

Polyamine metabolism > putrescine biosynthesis > plastidial/nuclear pathway (9):
GWHGAZTO000169, GWHGAZTO030004, GWHGAZTO077644, GWHGAZTO027781, GWHGAZTO079687, GWHGAZTO070459, GWHGAZTO085667, GWHGAZTO036761, GWHGAZTO018835

Polyamine metabolism > putrescine biosynthesis > cytosolic pathway (4):
GWHGAZTO098946, GWHGAZTO027880, GWHGAZTO018478, GWHGAZTO052537
